Organism: Acer truncatum
Source: MapMan bin assignment (PLAZA 5.0)

Sulfur carrier protein (1):
Atru.chr5.383

Adenylyltransferase (1):
Atru.chr2.3504

TRNA thiouridylase complex (3):
Atru.chr1.1100, Atru.chr13.175_Atru.chr13.176, Atru.chr1.1098

MapMan bin: RNA processing > RNA modification > thiolation > CTU1-URM1 pathway
Identifier: 16.5.5.1
Parent bin: RNA processing > RNA modification > thiolation
Child terms with annotated genes: RNA processing > RNA modification > thiolation > CTU1-URM1 pathway > sulfur carrier protein (URM1) (1); RNA processing > RNA modification > thiolation > CTU1-URM1 pathway > adenylyltransferase (CNX5) (1); RNA processing > RNA modification > thiolation > CTU1-URM1 pathway > CTU1-CTU2 tRNA thiouridylase complex (3)
